7-cyano-7-deazaguanine biosynthesis in Crenobacter intestini

Class: Purine metabolism. Proteins placed by automatic annotation (unreviewed entries).

Member: 6-carboxytetrahydropterin synthase (EC 4.1.2.50). Genes: E5K04_01245 (A0A4T0V5W7)
  7,8-dihydroneopterin 3'-triphosphate + H2O = 6-carboxy-5,6,7,8-tetrahydropterin + triphosphate + acetaldehyde + 2 H(+) [RHEA:27966]
Member: 7-carboxy-7-deazaguanine synthase (EC 4.3.99.3). Genes: queE (E5K04_01240, A0A4T0V6J4)
  6-carboxy-5,6,7,8-tetrahydropterin + H(+) = 7-carboxy-7-carbaguanine + NH4(+) [RHEA:27974]
Member: 7-cyano-7-deazaguanine synthase (EC 6.3.4.20). Genes: queC (E5K04_01250, A0A4V4N957)
  7-carboxy-7-carbaguanine + NH4(+) + 2 ATP = 7-cyano-7-carbaguanine + 2 AMP + 2 diphosphate + 2 H(+) [RHEA:27982]
